Glycogen biosynthesis in Microbispora cellulosiformans

Class: Glycan biosynthesis. Proteins placed by automatic annotation (unreviewed entries).

Member: glucose-1-phosphate adenylyltransferase (EC 2.7.7.27). Genes: glgC (F5972_04470, A0A5J5K8F5)
  alpha-D-glucose 1-phosphate + ATP + H(+) = ADP-alpha-D-glucose + diphosphate [RHEA:12120]
Member: maltokinase (EC 2.7.1.175). Genes: F5972_22400 (A0A5J5K0P5)
  D-maltose + ATP = alpha-maltose 1-phosphate + ADP + H(+) [RHEA:31915]
Other members. Genes: glgB (F5972_22405, A0A5J5K289)
